Organism: Homo sapiens
Evidence: text mining, prediction, high-throughput screens or automatic expansion of pathway diagrams; not curated as such by hand

Text-mined or predicted regulation:
- Transcription factors without a cited paper, each regulates transcription of [this gene product]: CEBPA, CTCF, E2F4, ETS1, FOS, GATA2, TFAP2C [PAZAR, DoRothEA confidence D]; SIX5 [ENCODE-proximal]

Target: ELOC
Identifier: Q15369
Protein name: Elongin-C